MapMan bin: External stimuli response > salinity > gibberellin-abscisic acid signalling pathways crosstalk
Species: Setaria italica
Database: MapMan bin assignment (PLAZA 5.0)
Identifier: 26.6.2
Parent bin: External stimuli response > salinity
Child terms with annotated genes: External stimuli response > salinity > gibberellin-abscisic acid signalling pathways crosstalk > transcription factor (DELLA) (2); External stimuli response > salinity > gibberellin-abscisic acid signalling pathways crosstalk > ubiquitin protein ligase (XERICO) (2)

External stimuli response > salinity > gibberellin-abscisic acid signalling pathways crosstalk > transcription factor (DELLA) (2):
- Seita.5G243400
- Seita.9G123000

External stimuli response > salinity > gibberellin-abscisic acid signalling pathways crosstalk > ubiquitin protein ligase (XERICO) (2):
Seita.6G193700 Seita.2G245100
